Organism: Inhella crocodyli. Proteins placed by automatic annotation (unreviewed entries).

Sub-pathway: (S)-tetrahydrodipicolinate from L-aspartate
Step 1 of 4: aspartate kinase (EC 2.7.2.4). Genes: EOD73_15530 (A0A3S3T458)
  L-aspartate + ATP = 4-phospho-L-aspartate + ADP [RHEA:23776]
Step 2 of 4: aspartate-semialdehyde dehydrogenase (EC 1.2.1.11). Genes: asd (EOD73_03455, A0A3S3TCJ1)
  L-aspartate 4-semialdehyde + phosphate + NADP(+) = 4-phospho-L-aspartate + NADPH + H(+) [RHEA:24284]
Step 3 of 4: 4-hydroxy-tetrahydrodipicolinate synthase (EC 4.3.3.7). Genes: dapA (EOD73_01740, A0A3S2WTW3)
  L-aspartate 4-semialdehyde + pyruvate = (2S,4S)-4-hydroxy-2,3,4,5-tetrahydrodipicolinate + H2O + H(+) [RHEA:34171]
Step 4 of 4: 4-hydroxy-tetrahydrodipicolinate reductase (EC 1.17.1.8). Genes: dapB (EOD73_07800, A0A3S2UL95)
  (S)-2,3,4,5-tetrahydrodipicolinate + NAD(+) + H2O = (2S,4S)-4-hydroxy-2,3,4,5-tetrahydrodipicolinate + NADH + H(+) [RHEA:35323]
  (S)-2,3,4,5-tetrahydrodipicolinate + NADP(+) + H2O = (2S,4S)-4-hydroxy-2,3,4,5-tetrahydrodipicolinate + NADPH + H(+) [RHEA:35331]

Sub-pathway: LL-2,6-diaminopimelate from (S)-tetrahydrodipicolinate (succinylase route)
Step 1 of 3: 2,3,4,5-tetrahydropyridine-2,6-dicarboxylate N-succinyltransferase (EC 2.3.1.117). Genes: dapD (EOD73_03335, A0A3S3TCI2)
  (S)-2,3,4,5-tetrahydrodipicolinate + succinyl-CoA + H2O = (S)-2-succinylamino-6-oxoheptanedioate + CoA [RHEA:17325]

Sub-pathway: DL-2,6-diaminopimelate from LL-2,6-diaminopimelate
Step 1 of 1: diaminopimelate epimerase (EC 5.1.1.7). Genes: dapF (EOD73_07275, A0A3S2V596)
  (2S,6S)-2,6-diaminopimelate = meso-2,6-diaminopimelate [RHEA:15393]

Sub-pathway: L-lysine from DL-2,6-diaminopimelate
Step 1 of 1: diaminopimelate decarboxylase (EC 4.1.1.20). Genes: lysA (EOD73_15995, A0A437LCM8)
  meso-2,6-diaminopimelate + H(+) = L-lysine + CO2 [RHEA:15101]

Pathway: L-lysine biosynthesis via DAP pathway (amino-acid biosynthesis) in Inhella crocodyli.
